# Phytohormone action > brassinosteroid > perception and signal transduction > receptor complex > signalling protein kinase (BSK)

Organism: Tripterygium wilfordii
Source: MapMan bin assignment (PLAZA 5.0)

Genes assigned to this bin (12):
TWI12G1385 TWI14G0660 TWI14G1337 TWI15G0976 TWI31G0031 TWI53G0776 TWI56G0870 TWI59G0569 TWI75G0582 TWI77G0709 TWI79G0028 TWI81G0498

Identifier: 11.3.2.1.4
Parent bin: Phytohormone action > brassinosteroid > perception and signal transduction > receptor complex
